Glyoxylate and dicarboxylate metabolism in Leptolyngbya ohadii IS1
Subsystem of EMBL GEMs Leptolyngbya ohadii IS1, a genome-scale metabolic model of Leptolyngbya ohadii IS1. It holds 4 reactions and 7 genes.
The model file names no subsystems; reactions are grouped by the subsystem or pathway that their identifiers have in BiGG, VMH, KEGG or MetaCyc, so a group may be only a fragment of its pathway.

1. Glycolate oxidase, EC 1.1.3.15
   Glycolate + O2 -> Glyoxylate + Hydrogen peroxide  (cytosol)
   Genes: (WP_088892852.1 and WP_088892853.1 and WP_088893464.1) or (WP_088892852.1 and WP_088892853.1 and WP_088893510.1)

2. Glyoxylate oxidase
   Glyoxylate + H2O + NAD+ -> 2 H+ + NADH + Oxalate  (cytosol)
   Genes: WP_088892121.1

3. Glyoxylate dehydrogenase, EC 1.2.3.5
   Glyoxylate + H2O + O2 -> H+ + Hydrogen peroxide + Oxalate  (cytosol)
   Genes: WP_088894760.1

4. Serine-glyoxilate aminotransferase, EC 2.6.1.45
   Glyoxylate + L-Serine <-> Glycine + Hydroxypyruvate  (cytosol)
   Genes: WP_088890406.1